A KEGG organism pathway
Organism: Streptomyces durmitorensis (Prokaryotes > Bacteria > Actinomycetota > Streptomyces)
Genes are placed on KEGG's reference pathway by orthology. The organism may not use every step.

## Reactions
  L-Tyrosine => L-Tyrosyl-tRNA(Tyr). ATP + L-Tyrosine + tRNA(Tyr) <=> AMP + Diphosphate + L-Tyrosyl-tRNA(Tyr) (R02918, EC 6.1.1.1). Catalysed by tyrosyl-tRNA synthetase: tyrS (M4V62_32415).
  L-Alanine => L-Alanyl-tRNA. ATP + L-Alanine + tRNA(Ala) <=> AMP + Diphosphate + L-Alanyl-tRNA (R03038, EC 6.1.1.7). Catalysed by alanyl-tRNA synthetase: alaS (M4V62_34595).
  L-Arginine => L-Arginyl-tRNA(Arg). ATP + L-Arginine + tRNA(Arg) <=> AMP + Diphosphate + L-Arginyl-tRNA(Arg) (R03646, EC 6.1.1.19). Catalysed by arginyl-tRNA synthetase: M4V62_14955, argS (M4V62_19525).
  L-Asparaginyl-tRNA(Asn) => L-Aspartyl-tRNA(Asn). L-Asparaginyl-tRNA(Asn) + L-Glutamate + Orthophosphate + ADP <=> L-Aspartyl-tRNA(Asn) + L-Glutamine + ATP + H2O (R04212, EC 6.3.5.6). Catalysed by aspartyl-tRNA(Asn)/glutamyl-tRNA(Gln) amidotransferase subunit A: M4V62_03035, gatA (M4V62_14015), M4V62_26765; aspartyl-tRNA(Asn)/glutamyl-tRNA(Gln) amidotransferase subunit B: gatB (M4V62_14005); aspartyl-tRNA(Asn)/glutamyl-tRNA(Gln) amidotransferase subunit C: gatC (M4V62_14020).
  L-Cysteine => L-Cysteinyl-tRNA(Cys). ATP + L-Cysteine + tRNA(Cys) <=> AMP + Diphosphate + L-Cysteinyl-tRNA(Cys) (R03650, EC 6.1.1.16). Catalysed by cysteinyl-tRNA synthetase: cysS (M4V62_23275).
  Glutaminyl-tRNA => L-Glutamyl-tRNA(Gln). Glutaminyl-tRNA + L-Glutamate + Orthophosphate + ADP <=> L-Glutamyl-tRNA(Gln) + L-Glutamine + ATP + H2O (R03905, EC 6.3.5.7). Catalysed by aspartyl-tRNA(Asn)/glutamyl-tRNA(Gln) amidotransferase subunit A: M4V62_03035, gatA, M4V62_26765; aspartyl-tRNA(Asn)/glutamyl-tRNA(Gln) amidotransferase subunit B: gatB; aspartyl-tRNA(Asn)/glutamyl-tRNA(Gln) amidotransferase subunit C: gatC.
  Glycine => Glycyl-tRNA(Gly). ATP + Glycine + tRNA(Gly) <=> AMP + Diphosphate + Glycyl-tRNA(Gly) (R03654, EC 6.1.1.14). Catalysed by glycyl-tRNA synthetase: M4V62_28280.
  L-Histidine => L-Histidyl-tRNA(His). ATP + L-Histidine + tRNA(His) <=> AMP + Diphosphate + L-Histidyl-tRNA(His) (R03655, EC 6.1.1.21). Catalysed by histidyl-tRNA synthetase: hisS (M4V62_34555).
  L-Isoleucine => L-Isoleucyl-tRNA(Ile). ATP + L-Isoleucine + tRNA(Ile) <=> AMP + Diphosphate + L-Isoleucyl-tRNA(Ile) (R03656, EC 6.1.1.5). Catalysed by isoleucyl-tRNA synthetase: ileS (M4V62_30725).
  L-Leucine => L-Leucyl-tRNA. ATP + L-Leucine + tRNA(Leu) <=> AMP + Diphosphate + L-Leucyl-tRNA (R03657, EC 6.1.1.4). Catalysed by leucyl-tRNA synthetase: leuS (M4V62_27935).
  L-Lysine => L-Lysyl-tRNA. ATP + L-Lysine + tRNA(Lys) <=> AMP + Diphosphate + L-Lysyl-tRNA (R03658, EC 6.1.1.6). Catalysed by lysyl-tRNA synthetase, class I: lysS (M4V62_19520); lysyl-tRNA synthetase, class II: M4V62_30195, lysX (M4V62_05615), M4V62_19980.
  L-Methionine => L-Methionyl-tRNA. ATP + L-Methionine + tRNA(Met) <=> AMP + Diphosphate + L-Methionyl-tRNA (R03659, EC 6.1.1.10). Catalysed by methionyl-tRNA synthetase: metG (M4V62_21105).
  L-Methionyl-tRNA + 10-Formyltetrahydrofolate <=> Tetrahydrofolate + N-Formylmethionyl-tRNA (R03940, EC 2.1.2.9). Catalysed by methionyl-tRNA formyltransferase: fmt (M4V62_34730).
  L-Phenylalanine => L-Phenylalanyl-tRNA(Phe). ATP + L-Phenylalanine + tRNA(Phe) <=> AMP + Diphosphate + L-Phenylalanyl-tRNA(Phe) (R03660, EC 6.1.1.20). Catalysed by phenylalanyl-tRNA synthetase alpha chain: pheS (M4V62_34050); phenylalanyl-tRNA synthetase beta chain: pheT (M4V62_34055).
  L-Proline => L-Prolyl-tRNA(Pro). ATP + L-Proline + tRNA(Pro) <=> AMP + Diphosphate + L-Prolyl-tRNA(Pro) (R03661, EC 6.1.1.15). Catalysed by prolyl-tRNA synthetase: M4V62_12890, proS (M4V62_13415).
  L-Serine => L-Seryl-tRNA(Ser). ATP + L-Serine + tRNA(Ser) <=> AMP + Diphosphate + L-Seryl-tRNA(Ser) (R03662, EC 6.1.1.11). Catalysed by seryl-tRNA synthetase: serS (M4V62_21985).
  L-Threonine => L-Threonyl-tRNA(Thr). ATP + L-Threonine + tRNA(Thr) <=> AMP + Diphosphate + L-Threonyl-tRNA(Thr) (R03663, EC 6.1.1.3). Catalysed by threonyl-tRNA synthetase: thrS (M4V62_11785), thrS (M4V62_34440).
  L-Tryptophan => L-Tryptophanyl-tRNA(Trp). ATP + L-Tryptophan + tRNA(Trp) <=> AMP + Diphosphate + L-Tryptophanyl-tRNA(Trp) (R03664, EC 6.1.1.2). Catalysed by tryptophanyl-tRNA synthetase: trpS (M4V62_17600), trpS (M4V62_19660).
  L-Valine => L-Valyl-tRNA(Val). ATP + L-Valine + tRNA(Val) <=> AMP + Diphosphate + L-Valyl-tRNA(Val) (R03665, EC 6.1.1.9). Catalysed by valyl-tRNA synthetase: valS (M4V62_08270), M4V62_27715.
  L-Aspartate => L-Aspartyl-tRNA(Asp). tRNA(Asp) + L-Aspartate + ATP <=> L-Aspartyl-tRNA(Asp) + Diphosphate + AMP (R05577, EC 6.1.1.12). Catalysed by aspartyl-tRNA synthetase: aspS (M4V62_21135).
  L-Glutamate => L-Glutamyl-tRNA(Glu). tRNA(Glu) + L-Glutamate + ATP <=> L-Glutamyl-tRNA(Glu) + Diphosphate + AMP (R05578, EC 6.1.1.17). Catalysed by glutamyl-tRNA synthetase: gltX (M4V62_13670).
  L-Serine => L-Seryl-tRNA(Sec). ATP + L-Serine + tRNA(Sec) <=> AMP + Diphosphate + L-Seryl-tRNA(Sec) (R08218, EC 6.1.1.11). Catalysed by seryl-tRNA synthetase: serS.

## Other genes on the map
  M4V62_27890: tRNA-Ala [K14218]
  M4V62_24635: tRNA-Ala [K14218]
  M4V62_27245: tRNA-Arg [K14219]
  M4V62_22160: tRNA-Arg [K14219]
  M4V62_24395: tRNA-Arg [K14219]
  M4V62_28590: tRNA-Asn [K14220]
  M4V62_13645: tRNA-Gln [K14223]
  M4V62_24925: tRNA-Gln [K14223]
  M4V62_20945: tRNA-Gly [K14225]
  M4V62_22480: tRNA-Gly [K14225]
  M4V62_26915: tRNA-His [K14226]
  M4V62_21560: tRNA-Ile [K14227]
  M4V62_08535: tRNA-Leu [K14228]
  M4V62_33470: tRNA-Leu [K14228]
  M4V62_25110: tRNA-Leu [K14228]
  M4V62_21410: tRNA-Leu [K14228]
  M4V62_26650: tRNA-Lys [K14229]
  M4V62_26730: tRNA-Lys [K14229]
  M4V62_26800: tRNA-Lys [K14229]
  M4V62_22645: tRNA-Lys [K14229]
  M4V62_15585: tRNA-Met [K14230]
  M4V62_15595: tRNA-Met [K14230]
  M4V62_22655: tRNA-Met [K14230]
  M4V62_22605: tRNA-Phe [K14231]
  M4V62_06785: tRNA-Pro [K14232]
  M4V62_07370: tRNA-Pro [K14232]
  M4V62_27675: tRNA-Pro [K14232]
  M4V62_22155: tRNA-Ser [K14233]
  M4V62_22310: tRNA-Ser [K14233]
  M4V62_22415: tRNA-Ser [K14233]
  M4V62_20250: tRNA-Thr [K14234]
  M4V62_18495: tRNA-Thr [K14234]
  M4V62_23305: tRNA-Thr [K14234]
  M4V62_12695: tRNA-Thr [K14234]
  M4V62_18435: tRNA-Trp [K14235]
  M4V62_18520: tRNA-Tyr [K14236]
  M4V62_29060: tRNA-Val [K14237]

This pathway is Aminoacyl-tRNA biosynthesis - Streptomyces durmitorensis.
KEGG pathway sdur00970
Class: Genetic Information Processing > Translation
